# Photosynthesis > calvin cycle > glyceraldehyde 3-phosphate dehydrogenase (GAPDH) activity > glyceraldehyde 3-phosphate dehydrogenase (GAPDH)

Organism: Cucumis sativus
Source: MapMan bin assignment (MapMan store resource 536)

Genes assigned to this bin (2):
- csav3_3g020110
- csav3_4g037480

Identifier: 1.2.3.1
Parent bin: Photosynthesis > calvin cycle > glyceraldehyde 3-phosphate dehydrogenase (GAPDH) activity
